# Spiroplasma endosymbiont of Glossina fuscipes fuscipes Gff_IAEA_fly

Carbohydrate-active enzymes of this genome, by CAZy family (locus or protein name [GenBank protein]).
Taxonomy ID: 2004463
Lineage: cellular organisms; Bacteria; Bacillati; Mycoplasmatota; Mollicutes; Entomoplasmatales; Spiroplasmataceae; Spiroplasma; unclassified Spiroplasma
Glycoside Hydrolases (GH) in 7 proteins; GlycosylTransferases (GT) in 1 proteins; Carbohydrate Esterases (CE) in 1 proteins

GH1 (1): ACP194_00900 [XRZ21016.1]
GH13 (3): ACP194_02515 (fragment) [XRZ21622.1]; ACP194_02505 (fragment) [XRZ21310.1]; ACP194_02510 (fragment) [XRZ21311.1]
GH31 (2): ACP194_02760 (fragment) [XRZ21356.1]; ACP194_02755 (fragment) [XRZ21355.1]
GH170 (1): ACP194_00960 (fragment) [XRZ21609.1]
GTnc (1): ACP194_02055 [XRZ21226.1]
CE9 (1): ACP194_07005 (NagA) [XRZ20567.1]